# RNA biosynthesis > RNA polymerase II-dependent transcription > transcription initiation > TFIIh basal transcription factor complex > CAK kinase module > scaffolding component TFB3

Organism: Setaria italica
Source: MapMan bin assignment (PLAZA 5.0)

Genes assigned to this bin (1):
- Seita.4G057800

Identifier: 15.3.3.5.2.3
Parent bin: RNA biosynthesis > RNA polymerase II-dependent transcription > transcription initiation > TFIIh basal transcription factor complex > CAK kinase module
